Organism: Coffea canephora
Source: MapMan bin assignment (PLAZA 5.0)

Genes assigned to this bin (1):
- Cc10_g11840

MapMan bin: Protein translocation > endoplasmic reticulum > GET post-translational insertion system > GET4-GET5 scaffold subcomplex > component SGT2
Identifier: 23.3.2.3.2
Parent bin: Protein translocation > endoplasmic reticulum > GET post-translational insertion system > GET4-GET5 scaffold subcomplex
